Organism: Talaromyces marneffei ATCC 18224. Proteins placed by automatic annotation (unreviewed entries).

Other members. Genes: PMAA_016770 (B6Q7Z5), PMAA_064660 (B6QB13), PMAA_076970 (B6QCV2), PMAA_090070 (B6QEY7), PMAA_060910 (B6QMU3), PMAA_048790 (B6QPK7), PMAA_045040 (B6QQV9)

Pathway: N-glycan degradation (glycan metabolism) in Talaromyces marneffei ATCC 18224.
